IMP biosynthesis via salvage pathway in Enterococcus aquimarinus

Class: Purine metabolism. Proteins placed by automatic annotation (unreviewed entries).

Sub-pathway: IMP from hypoxanthine
Step 1 of 1: hypoxanthine phosphoribosyltransferase (EC 2.4.2.8). Genes: RU93_GL001910 (A0A1L8QU64)
  IMP + diphosphate = hypoxanthine + 5-phospho-alpha-D-ribose 1-diphosphate [RHEA:17973]
  GMP + diphosphate = guanine + 5-phospho-alpha-D-ribose 1-diphosphate [RHEA:25424]
